External stimuli response > temperature > heat response > transcriptional regulator (HsfA1)
Spirodela polyrhiza, MapMan bin assignment (MapMan store resource 545)

Identifier: 26.4.2.1
Parent bin: External stimuli response > temperature > heat response

Genes assigned to this bin (2):
- spipo17g0001000
- spipo5g0066000
